Organism: Oryza sativa Kitaake
Source: MapMan bin assignment (PLAZA 5.0)

Genes assigned to this bin (21):
OsKitaake01g292100, OsKitaake01g292200, OsKitaake02g145700, OsKitaake02g206900, OsKitaake02g279400, OsKitaake02g347800, OsKitaake03g119100, OsKitaake03g306300, OsKitaake03g349600, OsKitaake04g082200, OsKitaake04g137600, OsKitaake04g223500, OsKitaake04g294900, OsKitaake05g247400, OsKitaake05g247600, OsKitaake07g014400, OsKitaake08g155300, OsKitaake09g083800, OsKitaake10g014800, OsKitaake10g014900, OsKitaake11g067900

MapMan bin: Protein modification > phosphorylation > STE protein kinase superfamily > protein kinase (MAP3K-MEKK)
Identifier: 18.4.2.2
Parent bin: Protein modification > phosphorylation > STE protein kinase superfamily
